Photosynthesis > photophosphorylation > photosystem II > assembly > HCF244-OHP assembly factor complex > component OHP2
Marchantia polymorpha, MapMan bin assignment (MapMan store resource 538)

Identifier: 1.1.1.3.7.3
Parent bin: Photosynthesis > photophosphorylation > photosystem II > assembly > HCF244-OHP assembly factor complex

Genes assigned to this bin (1):
- mapoly0065s0010
